Pathway: IgSF CAM signaling - Leopardus geoffroyi (Geoffroy's cat)
KEGG pathway lgf04517
Organism: Leopardus geoffroyi (Geoffroy's cat) (Eukaryotes > Animals > Mammals > Carnivora)
Projected from a reference pathway through KEGG orthologs, so not all of it need apply to this organism.

[Interactions and regulation (reference wiring, genes placed by orthology)]
  NRCAM binds NRCAM.
  NRCAM activates PLXNA2 group (PLXNA2, PLXNA3, PLXNA1, PLXNA4), ANK2/ANK3, EZR and KCNQ2/KCNQ3.
  ANK2/ANK3 binds SPTBN4 group (SPTBN4, SPTBN1, SPTBN5, SPTAN1, SPTBN2).
  EZR binds ACTB/ACTG1.
  F11R binds F11R.
  F11R activates AFDN, RAPGEF6/RAPGEF2, the complex of PARD3 + PARD6A/PARD6B/PARD6G + PRKCI and TJP2.
  RAPGEF6/RAPGEF2 activates RAP1A/RAP1B.
  AFDN activates RAP1A/RAP1B.
  NFASC binds NRCAM.
  CNTN1 binds NRCAM.
  GLDN binds NRCAM.
  NTN1 binds DCC.
  DCC activates PTK2, NCK1, PAK1 and PLCG1/PLCG2.
  PTK2 activates FYN/SRC.
  FYN/SRC activates RHOA.
  PLCG1/PLCG2 activates D-myo-Inositol 1,4,5-trisphosphate.
  PAK1 activates CDC42/123588740 [CDC42] and RAC1.
  NCK1 activates CDC42/123588740 [CDC42] and RAC1.
  NTN1 binds the complex of UNC5B group (UNC5B, UNC5A, UNC5D, UNC5C) + DCC.
  The complex of UNC5B group + DCC activates PTPN11/123596990 [PTPN11].
  SRC activates the complex of UNC5B group + DCC by phosphorylation.
  PTK2 activates the complex of UNC5B group + DCC by phosphorylation.
  ITGA5/ITGB3 binds F11R.
  ITGAL/ITGB2 binds F11R.
  JAM2/JAM3 binds JAM2.
  JAM2 activates the complex of PARD3 + PARD6A/PARD6B/PARD6G + PRKCI and TJP2.
  ITGA4/ITGB1 binds JAM2.
  JAM2/JAM3 binds JAM3.
  JAM3 activates the complex of PARD3 + PARD6A/PARD6B/PARD6G + PRKCI and TJP2.
  CXADR binds JAM3.
  ITGB2/123588941 [ITGAM] binds JAM3.
  L1CAM binds L1CAM.
  L1CAM activates KDR, FGFR1, the complex of NRP1 + PLXNA2 group, ANK2/ANK3 and EZR.
  CNTN1 binds L1CAM.
  GLDN binds NFASC.
  NFASC activates ANK2/ANK3, EZR and SCN8A.
  SLIT1/SLIT2 binds ROBO1/ROBO2.
  ROBO1/ROBO2 activates ABL1.
  ROBO1/ROBO2 inhibits AKT2/AKT1/AKT3.
  ABL1 inhibits CTNNB1 by phosphorylation.
  CTNNB1 binds CDH2.
  AKT2/AKT1/AKT3 inhibits GSK3B by phosphorylation.
  GSK3B inhibits CTNNB1 by phosphorylation.
  ROBO3 activates ROBO1/ROBO2.
  ITGAX/ITGB2 binds JAM3.
  ITGA5/ITGB3 binds JAM3.
  IGSF5 binds IGSF5.
  IGSF5 activates MAGI1.
  JAML/JAM3 binds CXADR.
  CXADR activates MPDZ, MAGI1 and RAPGEF6.
  MAGI1 activates RAP1A/RAP1B.
  RAPGEF6 activates RAP1A/RAP1B.
  CXADR binds CXADR.
  NRCAM binds NFASC.
  The complex of CNTNAP1 + CNTN1 binds NFASC.
  SLIT2 binds ROBO2.
  ROBO2 inhibits NCK1.
  NCK1 activates the complex of WASL + PAK1 group (PAK1, PAK2, PAK3, PAK5, 123583176 [PAK6]).
  The complex of WASL + PAK1 group activates ACTB/ACTG1.
  NPHS1 activates NCK1.
  ESAM binds ESAM.
  ESAM activates MAGI1.
  CLMP binds CLMP.
  JAML binds JAML.
  CXADR binds JAML.
  CNTN1 binds CNTN1.
  CNTN1 activates EPB41L1/EPB41L3/EPB41L2 and FYN.
  EPB41L1/EPB41L3/EPB41L2 binds SPTAN1/SPTBN2.
  NFASC binds CNTN1.
  L1CAM binds CNTN1.
  NRCAM binds CNTN1.
  PTPRZ1 binds CNTN1.
  CNTNAP1 activates CNTN1.
  SLIT2 binds the complex of ROBO1 + ROBO4.
  The complex of ROBO1 + ROBO4 activates UNC5B group, CDC42/123588740 [CDC42], PXN and GIT1.
  UNC5B group inhibits KDR.
  GIT1 inhibits ARF6.
  ARF6 activates RAC1.
  PXN inhibits ARF6.
  CDC42/123588740 [CDC42] activates BAIAP2.
  BAIAP2 indirectly activates ACTB/ACTG1.
  ITGA4/ITGB1 binds JAML.
  PTPRD/PTPRF/PTPRS binds PTPRD/PTPRF/PTPRS.
  PTPRD/PTPRF/PTPRS activates PPFIA3 group (PPFIA3, PPFIA4, PPFIA2, PPFIA1), the complex of CASKIN1/CASKIN2 + CASK and TRIO.
  PPFIA3 group activates ERC1, RIMS1, GIT1 and GRIP1/GRIP2.
  TRIO activates RHOA and RAC1.
  LRFN5/LRFN4 binds PTPRD/PTPRF/PTPRS.
  LRRC4B binds PTPRD/PTPRF/PTPRS.
  LRRC4C binds PTPRF.
  NPHS1 binds NPHS1.
  NPHS1 activates CD2AP and the complex of PARD3 + PARD6A/PARD6B/PARD6G + PRKCI.
  NCK1 indirectly activates WASL.
  WASL indirectly activates ARPC5 group (ARPC5, ARPC5L, ARPC4, ARPC3, ARPC1B, ARPC1A, ACTR3, ACTR3B, ACTR2, ARPC2).
  ARPC5 group activates ACTB/ACTG1.
  CD2AP indirectly activates NPHS2.
  NPHS2 activates TRPC6 and ACTB/ACTG1.
  MAGI1/MAGI2 activates ACTB/ACTG1.
  NTRK3 binds PTPRS.
  PTPRS activates CTNNB1 by dephosphorylation.
  CTNNB1 binds CDH1.
  SLITRK1 group (SLITRK1, SLITRK5, SLITRK6, SLITRK2) binds PTPRS.
  IL1RAPL1/IL1RAPL2 binds PTPRD.
  PTPRD activates MTSS2/MTSS1.
  IL1RAP binds PTPRD.
  NLGN4X group (NLGN4X, NLGN3, NLGN2, NLGN1) binds PTPRD.
  MPZ binds MPZ.
  MPZ activates 123585976 [PMP2] and PMP22.
  FGA/FGB/FGG binds ICAM1.
  ICAM1 indirectly activates PRKCA/PRKCB/PRKCG via Calcium cation.
  ICAM1 indirectly activates RHOA/RAC1.
  ICAM1 activates MSN/RDX/EZR and ACTN4/ACTN1.
  RHOA/RAC1 indirectly activates PTK2, BCAR1, PXN and MYLK3 group (MYLK3, MYLK2, MYLK4, MYLK).
  RHOA/RAC1 activates MSN/RDX/EZR and ACTN4/ACTN1.
  ACTN4/ACTN1 binds ACTB/ACTG1.
  MSN/RDX/EZR binds ACTB/ACTG1.
  PRKCA/PRKCB/PRKCG indirectly activates MAPK12 group (MAPK12, MAPK11, MAPK14, MAPK13), MAPK8/MAPK10/MAPK9 and MAPK1/MAPK3.
  ITGB2/123588941 [ITGAM] binds ICAM1 and ICAM2.
  ICAM2 activates MSN/RDX/EZR and ACTN4/ACTN1.
  ITGAL/ITGB2 binds ICAM1, ICAM2 and ICAM3.
  ICAM3 activates MSN/RDX/EZR and ACTN4/ACTN1.
  SLITRK1/SLITRK3/SLITRK2 binds PTPRD.
  NECTIN3/NECTIN1/NECTIN4 binds NECTIN1.
  NECTIN1 activates AFDN.
  AFDN activates LMO7, SSX2IP, ACTN4/ACTN1, SORBS1, VCL and CDC42/123588740 [CDC42].
  SSX2IP activates ACTB/ACTG1.
  LMO7 activates ACTB/ACTG1.
  ACTN4/ACTN1 activates ACTB/ACTG1.
  CDC42/123588740 [CDC42] indirectly activates IQGAP1.
  RAP1A/RAP1B indirectly activates IQGAP1.
  SORBS1 activates ACTB/ACTG1.
  VCL activates ACTB/ACTG1.
  CD96 binds NECTIN1.
  NECTIN3/NECTIN2 binds NECTIN2.
  NECTIN2 activates AFDN.
  TIGIT binds NECTIN2.
  GD1b/D-Galactosyl-N-acetyl-D-galactosaminyl-(N-acetylneuraminyl)-D-galactosyl-D-glucosylceramide/N-Acetylneuraminyl-D-galactosyl-N-acetyl-D-galactosaminyl-(N-acetylneuraminyl)-D-galactosyl-D-glucosylceramide binds MAG.
  MAG activates TUBA1A group (TUBA1A, TUBB1, TUBB6, TUBB4B, TUBB4A, TUBB2A, TUBB, 123587934 [TUBA], 123591565 [TUBA], 123577842 [TUBB], 123608098 [TUBB]) and DYNLL1/DYNLL2/123576574 [DYNLL].
  CD209 binds ICAM2 and ICAM3.
  SLAMF1 binds SLAMF1.
  SLAMF1 activates SH2D1A, SH2D1B, PTPN6/PTPN11/123596990 [PTPN11], INPP5D and CSK.
  SH2D1A activates FYN/LCK.
  FYN/LCK activates PRKCQ and INPP5D by phosphorylation.
  INPP5D indirectly activates DOK1/DOK2.
  DOK1/DOK2 indirectly activates RASA1.
  SH2D1B activates FYN.
  FYN activates PLCG1/PLCG2 by phosphorylation.
  PLCG1/PLCG2 indirectly activates Calcium cation.
  PLCG1/PLCG2 indirectly activates MAPK1/MAPK3.
  CD244 binds CD48.
  CD48 activates SH2D1A, SH2D1B, PTPN6/PTPN11/123596990 [PTPN11], INPP5D and CSK.
  CD226 binds NECTIN2.
  NECTIN3 group (NECTIN3, PVR, NECTIN1, NECTIN2, NECTIN4) binds NECTIN3.
  NECTIN3 activates AFDN.
  TIGIT binds NECTIN3.
  NECTIN1/NECTIN4 binds NECTIN4.
  NECTIN4 activates AFDN.
  CADM4 group (CADM4, CADM1, CADM2, CADM3, NECTIN1) binds CADM3.
  CADM3 activates CASK, MPP3/PALS2 and EPB41L1/EPB41L3/EPB41L2.
  MPP3/PALS2 indirectly activates ACTB/ACTG1.
  CASK indirectly activates ACTB/ACTG1.
  EPB41L1/EPB41L3/EPB41L2 indirectly activates ACTB/ACTG1.
  CADM1 group (CADM1, CADM2, NECTIN3, CADM3) binds CADM1.
  CADM1 activates CASK, MPP3/PALS2 and EPB41L1/EPB41L3/EPB41L2.
  CD2 binds CD48.
  LY9 binds LY9.
  LY9 activates SH2D1A, SH2D1B, PTPN6/PTPN11/123596990 [PTPN11], INPP5D and CSK.
  CD48 binds CD244.
  CD244 activates SH2D1A, SH2D1B, PTPN6/PTPN11/123596990 [PTPN11], INPP5D and CSK.
  CD84 binds CD84.
  CD84 activates SH2D1A, SH2D1B, PTPN6/PTPN11/123596990 [PTPN11], INPP5D and CSK.
  SLAMF6 binds SLAMF6.
  SLAMF6 activates SH2D1A, SH2D1B, PTPN6/PTPN11/123596990 [PTPN11], INPP5D and CSK.
  SLAMF7 binds SLAMF7.
  SLAMF7 activates SH2D1A, SH2D1B, PTPN6/PTPN11/123596990 [PTPN11], INPP5D and CSK.
  CRTAM binds CADM1.
  PVR/NECTIN2 binds CD226.
  CD226 activates the complex of ITGAL/ITGB2 + FYN and GRB2.
  GRB2 activates LCP2.
  GRB2 indirectly activates PIK3R1 group (PIK3R1, PIK3R2, PIK3CD, PIK3CA, PIK3CB, 123597809 [PIK3R1_2_3]).
  PIK3R1 group indirectly activates AKT2/AKT1/AKT3.
  AKT2/AKT1/AKT3 inhibits FOXO1 by phosphorylation.
  LCP2 indirectly activates VAV2/VAV3/VAV1.
  VAV2/VAV3/VAV1 indirectly activates PLCG1/PLCG2.
  CD80 binds CD28.
  CD28 activates PIK3R1 group and GRB2.
  PIK3R1 group indirectly activates PDPK1.
  PDPK1 indirectly activates AKT2/AKT1/AKT3.
  CD86 binds CD28.
  NECTIN3/PVR/NECTIN2 binds TIGIT.
  TIGIT activates GRB2.
  GRB2 activates INPP5D.
  INPP5D indirectly inhibits MAP2K1/MAP2K2, PIK3R1 group and TRAF6.
  PVR/NECTIN1 binds CD96.
  CD96 activates GRB2.

[Genes]
  MYLK3 (123579089): myosin-light-chain kinase [K00907; EC 2.7.11.18]
  MYLK2 (123580335): myosin-light-chain kinase [K00907; EC 2.7.11.18]
  MYLK4 (123608116): myosin-light-chain kinase [K00907; EC 2.7.11.18]
  MYLK (123610982): myosin-light-chain kinase [K00907; EC 2.7.11.18]
  PIK3CD (123599786): phosphatidylinositol-4,5-bisphosphate 3-kinase catalytic subunit alpha/beta/delta [K00922; EC 2.7.1.153]
  PIK3CA (123611221): phosphatidylinositol-4,5-bisphosphate 3-kinase catalytic subunit alpha/beta/delta [K00922; EC 2.7.1.153]
  PIK3CB (123611503): phosphatidylinositol-4,5-bisphosphate 3-kinase catalytic subunit alpha/beta/delta [K00922; EC 2.7.1.153]
  PLCG1 (123580203): phosphatidylinositol phospholipase C, gamma-1 [K01116; EC 3.1.4.11]
  CTNNB1 (123575759): catenin beta 1 [K02105]
  123597809: phosphoinositide-3-kinase regulatory subunit alpha/beta/delta [K02649]
  PIK3R1 (123606583): phosphoinositide-3-kinase regulatory subunit alpha/beta/delta [K02649]
  PIK3R2 (123607407): phosphoinositide-3-kinase regulatory subunit alpha/beta/delta [K02649]
  PRKCA (123603949): classical protein kinase C alpha type [K02677; EC 2.7.11.13]
  GSK3B (123610928): glycogen synthase kinase 3 beta [K03083; EC 2.7.11.26]
  INPP5D (123599649): phosphatidylinositol-3,4,5-trisphosphate 5-phosphatase 1 [K03084; EC 3.1.3.86]
  TRAF6 (123601604): TNF receptor-associated factor 6 [K03175; EC 2.3.2.27]
  FGA (123591195): fibrinogen alpha chain [K03903]
  FGB (123591207): fibrinogen beta chain [K03904]
  FGG (123591190): fibrinogen gamma chain [K03905]
  PARD3 (123592067): partitioning defective protein 3 [K04237]
  RASA1 (123608002): Ras GTPase-activating protein 1 [K04352]
  RAP1A (123598443): Ras-related protein Rap-1A [K04353]
  FGFR1 (123588895): (RefSeq) fibroblast growth factor receptor 1 isoform X1 [K04362; EC 2.7.10.1]
  GRB2 (123604564): growth factor receptor-bound protein 2 [K04364]
  MAP2K1 (123582852): mitogen-activated protein kinase kinase 1 [K04368; EC 2.7.12.2]
  MAP2K2 (123605114): mitogen-activated protein kinase kinase 2 [K04369; EC 2.7.12.2]
  MAPK1 (123587689): mitogen-activated protein kinase 1/3 [K04371; EC 2.7.11.24]
  MAPK3 (123589819): mitogen-activated protein kinase 1/3 [K04371; EC 2.7.11.24]
  RAC1 (123589226): Ras-related C3 botulinum toxin substrate 1 [K04392]
  123588740: cell division control protein 42 [K04393]
  CDC42 (123597344): cell division control protein 42 [K04393]
  PAK1 (123601117): p21-activated kinase 1 [K04409; EC 2.7.11.1]
  PAK2 (123611029): p21-activated kinase 2 [K04410; EC 2.7.11.1]
  MAPK8 (123576734): mitogen-activated protein kinase 8/9/10 (c-Jun N-terminal kinase) [K04440; EC 2.7.11.24]
  MAPK10 (123595735): mitogen-activated protein kinase 8/9/10 (c-Jun N-terminal kinase) [K04440; EC 2.7.11.24]
  MAPK9 (123601382): mitogen-activated protein kinase 8/9/10 (c-Jun N-terminal kinase) [K04440; EC 2.7.11.24]
  MAPK12 (123590106): p38 MAP kinase [K04441; EC 2.7.11.24]
  MAPK11 (123590107): p38 MAP kinase [K04441; EC 2.7.11.24]
  MAPK14 (123609628): p38 MAP kinase [K04441; EC 2.7.11.24]
  MAPK13 (123609632): p38 MAP kinase [K04441; EC 2.7.11.24]
  AKT2 (123578945): RAC serine/threonine-protein kinase [K04456; EC 2.7.11.1]
  AKT1 (123584351): RAC serine/threonine-protein kinase [K04456; EC 2.7.11.1]
  AKT3 (123585219): RAC serine/threonine-protein kinase [K04456; EC 2.7.11.1]
  RHOA (123607487): Ras homolog gene family, member A [K04513]
  APP (123610674): amyloid beta A4 protein [K04520]
  IL1RAP (123611088): interleukin 1 receptor accessory protein [K04723]
  SCN8A (123592047): voltage-gated sodium channel type VIII alpha [K04840]
  KCNA1 (123590381): potassium voltage-gated channel Shaker-related subfamily A member 1 [K04874]
  KCNA2 (123598420): potassium voltage-gated channel Shaker-related subfamily A member 2 [K04875]
  KCNA4 (123601530): potassium voltage-gated channel Shaker-related subfamily A member 4 [K04877]
  KCNA6 (123589993): potassium voltage-gated channel Shaker-related subfamily A member 6 [K04879]
  KCNQ2 (123579866): potassium voltage-gated channel KQT-like subfamily member 2 [K04927]
  KCNQ3 (123585441): potassium voltage-gated channel KQT-like subfamily member 3 [K04928]
  TRPC6 (123600574): transient receptor potential cation channel subfamily C member 6 [K04969]
  KDR (123595975): (RefSeq) vascular endothelial growth factor receptor 2 [K05098; EC 2.7.10.1]
  NTRK3 (123582492): neurotrophic tyrosine kinase, receptor type 3 [K05101; EC 2.7.10.1]
  IL1RAPL1 (123594970): interleukin 1 receptor accessory protein-like [K05170]
  IL1RAPL2 (123595308): interleukin 1 receptor accessory protein-like [K05170]
  CD80 (123610918): (RefSeq) T-lymphocyte activation antigen CD80 isoform X1 [K05412]
  CD86 (123610956): (RefSeq) T-lymphocyte activation antigen CD86 isoform X1 [K05413]
  BAIAP2 (123604114): BAI1-associated protein 2 [K05627]
  MAGI2 (123606369): atrophin-1 interacting protein 1 [K05629]
  MAGI1 (123605832): atrophin-1 interacting protein 3 (BAI1-associated protein 1) [K05631]
  CDH1 (123579359): (RefSeq) cadherin-1 [K05689]
  ACTB (123589369): actin beta/gamma 1 [K05692]
  ACTG1 (123604130): actin beta/gamma 1 [K05692]
  PTPRF (123597744): receptor-type tyrosine-protein phosphatase F [K05695; EC 3.1.3.48]
  PTPN6 (123591695): tyrosine-protein phosphatase non-receptor type 6 [K05697; EC 3.1.3.48]
  ACTN4 (123578994): actinin alpha 1/4 [K05699]
  ACTN1 (123584043): actinin alpha 1/4 [K05699]
  VCL (123577408): vinculin [K05700]
  AFDN (123609302): afadin [K05702]
  FYN (123608871): tyrosine-protein kinase Fyn [K05703; EC 2.7.10.2]
  SRC (123580240): tyrosine-protein kinase Src [K05704; EC 2.7.10.2]
  ITGAL (123588850): (RefSeq) integrin alpha-L isoform X1 [K05718]
  ITGB1 (123590499): (RefSeq) integrin beta-1 isoform X1 [K05719]
  PTK2 (123585404): focal adhesion kinase 1 [K05725; EC 2.7.10.2]
  BCAR1 (123579458): breast cancer anti-estrogen resistance 1 [K05726]
  CSK (123582711): C-terminal Src kinase [K05728; EC 2.7.10.4]
  VAV2 (123593533): guanine nucleotide exchange factor VAV [K05730]
  VAV3 (123598355): guanine nucleotide exchange factor VAV [K05730]
  VAV1 (123605214): guanine nucleotide exchange factor VAV [K05730]
  PAK3 (123595120): p21-activated kinase 3 [K05733; EC 2.7.11.1]
  123583176: p21-activated kinase 6 [K05735; EC 2.7.11.1]
  PAK5 (123580497): p21-activated kinase 5 [K05736; EC 2.7.11.1]
  GIT1 (123603226): G protein-coupled receptor kinase interactor 1 [K05737]
  ARPC5 (123584955): actin related protein 2/3 complex, subunit 5 [K05754]
  ARPC5L (123592817): actin related protein 2/3 complex, subunit 5 [K05754]
  ARPC4 (123605960): actin related protein 2/3 complex, subunit 4 [K05755]
  ARPC3 (123588223): actin related protein 2/3 complex, subunit 3 [K05756]
  ARPC1B (123589111): actin related protein 2/3 complex, subunit 1A/1B [K05757]
  ARPC1A (123589756): actin related protein 2/3 complex, subunit 1A/1B [K05757]
  ARPC2 (123599461): actin related protein 2/3 complex, subunit 2 [K05758]
  PXN (123587994): (RefSeq) paxillin isoform X1 [K05760]
  RDX (123600619): radixin [K05762]
  MSN (123595346): moesin [K05763]
  LYN (123586240): tyrosine-protein kinase Lyn [K05854; EC 2.7.10.2]
  LCK (123597531): lymphocyte cell-specific protein tyrosine kinase [K05856; EC 2.7.10.2]
  PLCG2 (123577697): phosphatidylinositol phospholipase C, gamma-2 [K05859; EC 3.1.4.11]
  PRKCI (123611263): atypical protein kinase C iota type [K06069; EC 2.7.11.13]
  NECTIN1 (123600788): (RefSeq) nectin-1 isoform X1 [K06081]
  LMO7 (123598618): F-box protein 20 [K06084]
  SSX2IP (123598134): synovial sarcoma, X breakpoint 2 interacting protein [K06085]
  SORBS1 (123576857): sorbin and SH3 domain containing protein 1 [K06086]
  F11R (123586253): (RefSeq) junctional adhesion molecule A isoform X1 [K06089]
  PARD6A (123579321): partitioning defective protein 6 [K06093]
  PARD6B (123580021): partitioning defective protein 6 [K06093]
  PARD6G (123587956): partitioning defective protein 6 [K06093]
  MPDZ (123593505): multiple PDZ domain protein [K06095]
  TJP2 (123593488): tight junction protein 2 [K06098]
  CASK (123594873): calcium/calmodulin-dependent serine protein kinase [K06103; EC 2.7.11.1]
  SPTAN1 (123592501): spectrin alpha, non-erythrocytic (fodrin) [K06114]
  SPTBN4 (123578933): spectrin beta, non-erythrocytic 1/4/5 [K06115]
  SPTBN1 (123580786): spectrin beta, non-erythrocytic 1/4/5 [K06115]
  SPTBN5 (123581945): spectrin beta, non-erythrocytic 1/4/5 [K06115]
  PDPK1 (123589772): 3-phosphoinositide dependent protein kinase-1 [K06276; EC 2.7.11.1]
  CD2 (123598531): (RefSeq) T-cell surface antigen CD2 [K06449]
  123588941: integrin alpha-M-like isoform X1 [K06461]
  ITGAX (123588931): (RefSeq) integrin alpha-X isoform X1 [K06462]
  ITGB2 (123610471): (RefSeq) integrin beta-2 [K06464]
  CD28 (123599345): (RefSeq) T-cell-specific surface glycoprotein CD28 [K06470]
  CD48 (123586220): (RefSeq) CD48 antigen isoform X1 [K06479]
  ITGA4 (123599162): (RefSeq) integrin alpha-4 isoform X1 [K06483]
  ITGA5 (123592026): (RefSeq) integrin alpha-5 [K06484]
  ICAM3 (123605270): (RefSeq) intercellular adhesion molecule 3 [K06486]
  ICAM1 (123605262): (RefSeq) intercellular adhesion molecule 1 isoform X1 [K06490]
  NCAM1 (123600668): (RefSeq) neural cell adhesion molecule 1 isoform X1 [K06491]
  NCAM2 (123610685): (RefSeq) neural cell adhesion molecule 2 isoform X1 [K06491]
  ITGB3 (123603873): (RefSeq) integrin beta-3 [K06493]
  CD84 (123586212): (RefSeq) SLAM family member 5 [K06511]
  CD96 (123610848): (RefSeq) T-cell surface protein tactile isoform X1 [K06517]
  ICAM2 (123603933): (RefSeq) intercellular adhesion molecule 2 [K06523]
  NECTIN2 (123578791): (RefSeq) nectin-2 isoform X1 [K06531]
  SLAMF1 (123586213): (RefSeq) signaling lymphocytic activation molecule isoform X1 [K06536]
  PVR (123578808): (RefSeq) poliovirus receptor isoform X1 [K06539]
  L1CAM (123595402): (RefSeq) neural cell adhesion molecule L1 isoform X1 [K06550]
  CD209 (123607326): (RefSeq) CD209 antigen [K06563]
  CD226 (123587737): (RefSeq) CD226 antigen [K06567]
  LY9 (123586231): (RefSeq) T-lymphocyte surface antigen Ly-9 isoform X1 [K06570]
  CD244 (123586232): (RefSeq) natural killer cell receptor 2B4 isoform X1 [K06582]
  NECTIN3 (123610846): (RefSeq) nectin-3 [K06592]
  NECTIN4 (123586250): poliovirus receptor-related 4 [K06593]
  ABL1 (123593207): abelson tyrosine-protein kinase 1 [K06619; EC 2.7.10.2]
  NRP1 (123591271): (RefSeq) neuropilin-1 isoform X1 [K06724]
  SLAMF7 (123586224): (RefSeq) SLAM family member 7 [K06733]
  JAM2 (123610680): (RefSeq) junctional adhesion molecule B isoform X1 [K06735]
  CDH2 (123588173): (RefSeq) cadherin-2 [K06736]
  ROBO1 (123610719): roundabout, axon guidance receptor 1 [K06753]
  ROBO2 (123610715): roundabout, axon guidance receptor 2 [K06754]
  ROBO3 (123600879): roundabout, axon guidance receptor 3 [K06755]
  NRCAM (123606281): neuronal cell adhesion molecule [K06756]
  NFASC (123586822): neurofascin [K06757]
  CNTN1 (123591618): contactin 1 [K06759]
  DCC (123588247): deleted in colorectal carcinoma [K06765]
  MPZ (123586286): myelin protein zero [K06770]
  MAG (123578233): myelin associated glycoprotein [K06771]
  PTPRD (123593751): receptor-type tyrosine-protein phosphatase delta [K06777; EC 3.1.3.48]
  PTPRS (123605159): receptor-type tyrosine-protein phosphatase S [K06778; EC 3.1.3.48]
  CADM3 (123586068): cell adhesion molecule 3 [K06780]
  CADM1 (123600692): cell adhesion molecule 1 [K06781]
  CADM2 (123610731): cell adhesion molecule 2 [K06782]
  CADM4 (123578843): cell adhesion molecule 4 [K06783]
  ROBO4 (123600881): roundabout, axon guidance receptor 4 [K06784]
  JAM3 (123600967): junctional adhesion molecule 3 [K06785]
  IGSF5 (123610561): junctional adhesion molecule 4 [K06786]
  ESAM (123600871): endothelial cell adhesion molecule [K06787]
  CXADR (123610689): coxsackievirus and adenovirus receptor [K06788]
  CLMP (123600828): adipocyte-specific adhesion molecule [K06789]
  PLXNA2 (123587024): plexin A [K06820]
  PLXNA3 (123594291): plexin A [K06820]
  PLXNA1 (123606097): plexin A [K06820]
  PLXNA4 (123606889): plexin A [K06820]
  SLIT1 (123576887): slit 1 [K06838]
  SLIT2 (123596126): slit 2 [K06839]
  NTN1 (123604384): netrin 1 [K06843]
  FOXO1 (123596458): forkhead box protein O1 [K07201]
  PTPN11 (123588275): tyrosine-protein phosphatase non-receptor type 11 [K07293; EC 3.1.3.48]
  123596990: tyrosine-protein phosphatase non-receptor type 11 [K07293; EC 3.1.3.48]
  LCP2 (123610830): lymphocyte cytosolic protein 2 [K07361]
  NCK1 (123611519): NCK adaptor protein 1 [K07365]
  123587934: tubulin alpha-3 chain [K07374]
  123591565: tubulin alpha-1B chain [K07374]
  TUBA1A (123591566): tubulin alpha-1A chain [K07374]
  123577842: tubulin beta [K07375]
  TUBB1 (123579927): tubulin beta [K07375]
  TUBB6 (123588142): tubulin beta [K07375]
  TUBB4B (123593412): tubulin beta [K07375]
  TUBB4A (123605197): tubulin beta [K07375]
  123608098: tubulin beta [K07375]
  TUBB2A (123608101): tubulin beta [K07375]
  TUBB (123609561): tubulin beta [K07375]
  NLGN4X (123595156): neuroligin [K07378]
  NLGN3 (123595328): neuroligin [K07378]
  NLGN2 (123604319): neuroligin [K07378]
  NLGN1 (123611236): neuroligin [K07378]
  CNTNAP1 (123603745): (RefSeq) contactin-associated protein 1 isoform X1 [K07379]
  CNTNAP2 (123607054): (RefSeq) contactin-associated protein-like 2 [K07380]
  UNC5B (123577374): netrin receptor unc-5 [K07521]
  UNC5A (123581453): netrin receptor unc-5 [K07521]
  UNC5D (123589183): netrin receptor unc-5 [K07521]
  UNC5C (123595107): netrin receptor unc-5 [K07521]
  LRRC4C (123601608): netrin-G1 ligand [K07523]
  RAP1B (123591646): Ras-related protein Rap-1B [K07836]
  ARF6 (123583799): ADP-ribosylation factor 6 [K07941]
  SH2D1B (123586952): SH2 domain-containing protein 1B [K07989]
  SH2D1A (123594671): SH2 domain-containing protein 1A [K07990]
  EZR (123609234): ezrin [K08007]
  RAPGEF2 (123590735): Rap guanine nucleotide exchange factor 2 [K08018]
  RAPGEF6 (123603234): Rap guanine nucleotide exchange factor 6 [K08020]
  PTPRZ1 (123606775): receptor-type tyrosine-protein phosphatase zeta [K08114; EC 3.1.3.48]
  TRIO (123578709): triple functional domain protein [K08810; EC 2.7.11.1]
  ANK2 (123593527): ankyrin-2 [K09255]
  ANK3 (123576547): ankyrin-3 [K09259]
  MYH14 (123578697): myosin heavy chain 9/10/11/14 [K10352]
  MYH11 (123589383): myosin heavy chain 9/10/11/14 [K10352]
  MYH9 (123590082): myosin heavy chain 9/10/11/14 [K10352]
  MYH10 (123604374): myosin heavy chain 9/10/11/14 [K10352]
  123576574: dynein light chain LC8-type [K10418]
  DYNLL1 (123588003): dynein light chain LC8-type [K10418]
  DYNLL2 (123603398): dynein light chain LC8-type [K10418]
  MYL6 (123590437): myosin light chain 6 [K12751]
  MYL6B (123590438): myosin light chain 6 [K12751]
  MYL9 (123580264): myosin regulatory light chain 9 [K12755]
  CD2AP (123608473): CD2-associated protein [K13738]
  DOK1 (123581005): (RefSeq) docking protein 1 isoform X1 [K14752]
  RIMS1 (123608599): regulating synaptic membrane exocytosis protein 1 [K15291]
  ERC1 (123590607): ELKS/RAB6-interacting/CAST family member 1 [K16072]
  TIGIT (123610904): T-cell immunoreceptor with Ig and ITIM domains [K16350]
  LRFN4 (123601969): (RefSeq) leucine-rich repeat and fibronectin type-III domain-containing protein 4 [K16357]
  LRFN5 (123583603): (RefSeq) leucine-rich repeat and fibronectin type-III domain-containing protein 5 isoform X1 [K16358]
  LRRC4B (123578693): netrin-G3 ligand [K16360]
  CRTAM (123600823): (RefSeq) cytotoxic and regulatory T-cell molecule [K16361]
  GLDN (123583022): gliomedin [K16364]
  IQGAP1 (123584438): Ras GTPase-activating-like protein IQGAP1 [K16848]
  SLAMF6 (123586210): (RefSeq) SLAM family member 6 isoform X1 [K16852]
  ACTR2 (123580871): actin-related protein 2 [K17260]
  PRKCQ (123589910): novel protein kinase C theta type [K18052; EC 2.7.11.13]
  NPHS2 (123584996): podocin [K18268]
  ACTR3 (123598833): actin-related protein 3 [K18584]
  ACTR3B (123607149): actin-related protein 3 [K18584]
  PMP22 (123603044): peripheral myelin protein 22 [K19289]
  PRKCB (123589468): classical protein kinase C beta type [K19662; EC 2.7.11.13]
  PRKCG (123578626): classical protein kinase C gamma type [K19663; EC 2.7.11.13]
  MTSS2 (123579429): metastasis suppressor protein 1 [K20128]
  MTSS1 (123585482): metastasis suppressor protein 1 [K20128]
  DOK2 (123587894): (RefSeq) docking protein 2 isoform X1 [K20234]
  GRIP1 (123592193): glutamate receptor-interacting protein [K20251]
  GRIP2 (123606020): glutamate receptor-interacting protein [K20251]
  CASKIN1 (123589635): CASK-interacting protein [K21952]
  CASKIN2 (123604523): CASK-interacting protein [K21952]
  WASL (123606790): neural Wiskott-Aldrich syndrome protein [K23612]
  SPTBN2 (123601966): spectrin beta, non-erythrocytic 2 [K23932]
  EPB41L1 (123580271): (RefSeq) band 4.1-like protein 1 isoform X1 [K23961]
  EPB41L3 (123588246): (RefSeq) band 4.1-like protein 3 isoform X1 [K23961]
  EPB41L2 (123609008): (RefSeq) band 4.1-like protein 2 isoform X1 [K23961]
  MPP3 (123603798): (RefSeq) MAGUK p55 subfamily member 3 isoform X1 [K24049]
  NPHS1 (123578210): (RefSeq) nephrin isoform X1 [K24496]
  123585976: myelin P2 protein [K24977]
  SLITRK1 (123599163): SLIT and NTRK-like protein 1 [K25832]
  SLITRK2 (123594573): SLIT and NTRK-like protein 2 [K25833]
  SLITRK3 (123611294): SLIT and NTRK-like protein 3 [K25834]
  SLITRK5 (123599183): SLIT and NTRK-like protein 5 [K25836]
  SLITRK6 (123599176): SLIT and NTRK-like protein 6 [K25837]
  PPFIA3 (123578059): liprin-alpha [K26226]
  PPFIA4 (123586867): liprin-alpha [K26226]
  PPFIA2 (123590825): liprin-alpha [K26226]
  PPFIA1 (123602061): liprin-alpha [K26226]
  JAML (123600735): junctional adhesion molecule-like [K28137]
  PALS2 (123606565): (RefSeq) protein PALS2 isoform X1 [K28619]
